One subsystem of AGORA2 Clostridium hathewayi 12489931, a genome-scale metabolic model of Clostridium hathewayi 12489931, version 2.01: 24 reactions and 20 genes.

- 2 ATP + L-glutamine + H2O + Bicarbonate -> 2 ADP + Carbamoyl phosphate + L-glutamate + 2 H+ + phosphate in the cytosol. Carbamoyl-Phosphate Synthase (Glutamine-Hydrolysing) (EC 6.3.5.5), encoded by 999412.4.peg.3586 or 999412.4.peg.3587 or 999412.4.peg.4655.
- L-aspartate + Carbamoyl phosphate -> N-Carbamoyl-L-aspartate + H+ + phosphate in the cytosol. aspartate carbamoyltransferase (EC 2.1.3.2), encoded by 999412.4.peg.4284.
- (S)-dihydroorotate + H2O <-> N-Carbamoyl-L-aspartate + H+ in the cytosol. Dihydroorotase (EC 3.5.2.3), encoded by 999412.4.peg.5785.
- ATP + L-glutamine + H2O + UTP -> ADP + CTP + L-glutamate + 2 H+ + phosphate in the cytosol. CTP Synthase (Glutamine) (EC 6.3.4.2), encoded by 999412.4.peg.956.
- (S)-dihydroorotate + Ubiquinone-8 -> Orotate + Ubiquinol-8 in the cytosol. dihydoorotic acid dehydrogenase (quinone8) (EC 1.3.5.2), encoded by 999412.4.peg.500 or 999412.4.peg.501.
- Orotate + 5-Phospho-alpha-D-ribose 1-diphosphate -> Orotidine 5-phosphate + Diphosphate in the cytosol. Orotidine-5-phosphate pyrophosphate phosphoribosyltransferase (EC 2.4.2.10), encoded by 999412.4.peg.499.
- H+ + Orotidine 5-phosphate -> CO2 + UMP in the cytosol. Orotidine-5-Phosphate Decarboxylase (EC 4.1.1.23), encoded by 999412.4.peg.502.
- (S)-dihydroorotate + Menaquinone 8 -> Menaquinol 8 + Orotate in the cytosol. dihydroorotic acid (menaquinone-8) (EC 1.3.5.2), encoded by 999412.4.peg.500 or 999412.4.peg.501.
- GTP + Thymidine -> dTMP + GDP + H+ in the cytosol. thymidine kinase GTPThymidine (EC 2.7.1.21), no gene assigned.
- ATP + Uridine -> ADP + H+ + UMP in the cytosol. Uridine Kinase (ATP:Uridine) (EC 2.7.1.213, 2.7.1.48), encoded by ((g.32467.CDS.4689)) or ((g.32467.CDS.4199)) or ((g.32467.CDS.4458)).
- Cytidine + dCTP -> CMP + dCDP + H+ in the cytosol. cytidine kinase (dCTP:Cytidine) (EC 2.7.1.48), encoded by ((g.32467.CDS.4689)) or ((g.32467.CDS.4458)).
- Cytidine + dUTP -> CMP + dUDP + H+ in the cytosol. cytidine kinase (dUTP:Cytidine) (EC 2.7.1.48), encoded by ((g.32467.CDS.4689)) or ((g.32467.CDS.4458)).
- Cytidine + dATP -> CMP + dADP + H+ in the cytosol. cytidine kinase (dATP:Cytidine) (EC 2.7.1.48), encoded by ((g.32467.CDS.4689)) or ((g.32467.CDS.4458)).
- Cytidine + dGTP -> CMP + dGDP + H+ in the cytosol. cytidine kinase (dGTP:Cytidine) (EC 2.7.1.48), encoded by ((g.32467.CDS.4689)) or ((g.32467.CDS.4458)).
- Cytidine + dTTP -> CMP + dTDP + H+ in the cytosol. cytidine kinase (dTTP:Cytidine) (EC 2.7.1.48), encoded by ((g.32467.CDS.4689)) or ((g.32467.CDS.4458)).
- GTP + Uridine -> GDP + H+ + UMP in the cytosol. uridine kinase (GTP:Uridine) (EC 2.7.1.48), encoded by ((g.32467.CDS.4689)) or ((g.32467.CDS.4199)) or ((g.32467.CDS.4458)).
- ITP(3-) + Uridine -> H+ + IDP(3-) + UMP in the cytosol. uridine kinase (ITP:Uridine) (EC 2.7.1.48), encoded by ((g.32467.CDS.4689)) or ((g.32467.CDS.4199)) or ((g.32467.CDS.4458)).
- Uridine + UTP -> H+ + UDP + UMP in the cytosol. uridine kinase (UTP:Uridine) (EC 2.7.1.48), encoded by ((g.32467.CDS.4689)) or ((g.32467.CDS.4458)).
- dCTP + Uridine -> dCDP + H+ + UMP in the cytosol. uridine kinase (dCTP:Uridine) (EC 2.7.1.48), encoded by ((g.32467.CDS.4689)) or ((g.32467.CDS.4458)).
- dUTP + Uridine -> dUDP + H+ + UMP in the cytosol. uridine kinase (dUTP:Uridine) (EC 2.7.1.48), encoded by ((g.32467.CDS.4689)) or ((g.32467.CDS.4458)).
- dATP + Uridine -> dADP + H+ + UMP in the cytosol. uridine kinase (dATP:Uridine) (EC 2.7.1.48), encoded by ((g.32467.CDS.4689)) or ((g.32467.CDS.4458)).
- dGTP + Uridine -> dGDP + H+ + UMP in the cytosol. uridine kinase (dGTP:Uridine) (EC 2.7.1.48), encoded by ((g.32467.CDS.4689)) or ((g.32467.CDS.4458)).
- dTTP + Uridine -> dTDP + H+ + UMP in the cytosol. uridine kinase (dTTP:Uridine) (EC 2.7.1.48), encoded by ((g.32467.CDS.4689)) or ((g.32467.CDS.4458)).
- alpha-D-Ribose 5-phosphate + uracil <-> H2O + Pseudouridine 5-phosphate in the cytosol. yUMP synthetase (EC 4.2.1.70), encoded by ((g.32467.CDS.5291 or g.32467.CDS.2951) and (g.32467.CDS.769)) or ((g.32467.CDS.4863) and (g.32467.CDS.4067 or g.32467.CDS.584) and (g.32467.CDS.4709)).

Genes: 999412.4.peg.4284, 999412.4.peg.3586, 999412.4.peg.3587, 999412.4.peg.4655, 999412.4.peg.956, 999412.4.peg.500, 999412.4.peg.501, 999412.4.peg.5785, 999412.4.peg.502, 999412.4.peg.499, g.32467.CDS.4689, g.32467.CDS.4199, g.32467.CDS.4458, g.32467.CDS.5291, g.32467.CDS.2951, g.32467.CDS.769, g.32467.CDS.4863, g.32467.CDS.4067, g.32467.CDS.584, g.32467.CDS.4709

Subsystem: Pyrimidine synthesis